Organism: Cryobacterium gelidum. Proteins placed by automatic annotation (unreviewed entries).

Sub-pathway: IMP from 5-formamido-1-(5-phospho-D-ribosyl)imidazole-4-carboxamide
Step 1 of 1: IMP cyclohydrolase (EC 3.5.4.10); phosphoribosylaminoimidazolecarboxamide formyltransferase (EC 2.1.2.3). Genes: purH (E3T50_10815, A0A4R9AWE6)
  IMP + H2O = 5-formamido-1-(5-phospho-D-ribosyl)imidazole-4-carboxamide [RHEA:18445]
  (6R)-10-formyltetrahydrofolate + 5-amino-1-(5-phospho-beta-D-ribosyl)imidazole-4-carboxamide = 5-formamido-1-(5-phospho-D-ribosyl)imidazole-4-carboxamide + (6S)-5,6,7,8-tetrahydrofolate [RHEA:22192]

Sub-pathway: N(1)-(5-phospho-D-ribosyl)glycinamide from 5-phospho-alpha-D-ribose 1-diphosphate
Step 1 of 2: amidophosphoribosyltransferase (EC 2.4.2.14). Genes: purF (E3T50_12025, A0A4R9ATF5)
  5-phospho-beta-D-ribosylamine + L-glutamate + diphosphate = 5-phospho-alpha-D-ribose 1-diphosphate + L-glutamine + H2O [RHEA:14905]
Step 2 of 2: phosphoribosylamine--glycine ligase (EC 6.3.4.13). Genes: purD (E3T50_12005, A0A4R9AU37)
  5-phospho-beta-D-ribosylamine + glycine + ATP = N(1)-(5-phospho-beta-D-ribosyl)glycinamide + ADP + phosphate + H(+) [RHEA:17453]

Sub-pathway: N(2)-formyl-N(1)-(5-phospho-D-ribosyl)glycinamide from N(1)-(5-phospho-D-ribosyl)glycinamide (10-formyl THF route)
Step 1 of 1: phosphoribosylglycinamide formyltransferase 1 (EC 2.1.2.2). Genes: purN (E3T50_10810, A0A4R9AV45)
  N(1)-(5-phospho-beta-D-ribosyl)glycinamide + (6R)-10-formyltetrahydrofolate = N(2)-formyl-N(1)-(5-phospho-beta-D-ribosyl)glycinamide + (6S)-5,6,7,8-tetrahydrofolate + H(+) [RHEA:15053]

Sub-pathway: 5-amino-1-(5-phospho-D-ribosyl)imidazole from N(2)-formyl-N(1)-(5-phospho-D-ribosyl)glycinamide
Step 1 of 2: phosphoribosylformylglycinamidine synthase (EC 6.3.5.3). Genes: purS (E3T50_11950, A0A4R9AVC0), purL (E3T50_10140, A0A4R9AXA2)
  N(2)-formyl-N(1)-(5-phospho-beta-D-ribosyl)glycinamide + L-glutamine + ATP + H2O = 2-formamido-N(1)-(5-O-phospho-beta-D-ribosyl)acetamidine + L-glutamate + ADP + phosphate + H(+) [RHEA:17129]
Step 1 of 2: phosphoribosylformylglycinamidine synthase (EC 6.3.5.3); glutaminase (EC 3.5.1.2). Genes: purQ (E3T50_11945, A0A4R9AU28)
  N(2)-formyl-N(1)-(5-phospho-beta-D-ribosyl)glycinamide + L-glutamine + ATP + H2O = 2-formamido-N(1)-(5-O-phospho-beta-D-ribosyl)acetamidine + L-glutamate + ADP + phosphate + H(+) [RHEA:17129]
  L-glutamine + H2O = L-glutamate + NH4(+) [RHEA:15889]
Step 2 of 2: phosphoribosylformylglycinamidine cyclo-ligase (EC 6.3.3.1). Genes: purM (E3T50_12030, A0A4R9AU49)
  2-formamido-N(1)-(5-O-phospho-beta-D-ribosyl)acetamidine + ATP = 5-amino-1-(5-phospho-beta-D-ribosyl)imidazole + ADP + phosphate + H(+) [RHEA:23032]

Sub-pathway: 5-amino-1-(5-phospho-D-ribosyl)imidazole-4-carboxylate from 5-amino-1-(5-phospho-D-ribosyl)imidazole (N5-CAIR route)
Step 1 of 2: 5-(carboxyamino)imidazole ribonucleotide synthase (EC 6.3.4.18). Genes: purK (E3T50_06600, A0A4R9AW32)
  5-amino-1-(5-phospho-beta-D-ribosyl)imidazole + hydrogencarbonate + ATP = 5-carboxyamino-1-(5-phospho-D-ribosyl)imidazole + ADP + phosphate + 2 H(+) [RHEA:19317]
Step 2 of 2: 5-(carboxyamino)imidazole ribonucleotide mutase (EC 5.4.99.18). Genes: purE (E3T50_06595, A0A4R9AWF8)
  5-carboxyamino-1-(5-phospho-D-ribosyl)imidazole + H(+) = 5-amino-1-(5-phospho-D-ribosyl)imidazole-4-carboxylate [RHEA:13193]

Sub-pathway: 5-amino-1-(5-phospho-D-ribosyl)imidazole-4-carboxamide from 5-amino-1-(5-phospho-D-ribosyl)imidazole-4-carboxylate
Step 1 of 2: phosphoribosylaminoimidazolesuccinocarboxamide synthase (EC 6.3.2.6). Genes: purC (E3T50_11980, A0A4V3ITX2)
  5-amino-1-(5-phospho-D-ribosyl)imidazole-4-carboxylate + L-aspartate + ATP = (2S)-2-[5-amino-1-(5-phospho-beta-D-ribosyl)imidazole-4-carboxamido]succinate + ADP + phosphate + 2 H(+) [RHEA:22628]

Sub-pathway: formate from 10-formyl-5,6,7,8-tetrahydrofolate
Step 1 of 1: formyltetrahydrofolate deformylase (EC 3.5.1.10). Genes: purU (E3T50_10895, A0A4R9AUG6)
  (6R)-10-formyltetrahydrofolate + H2O = (6S)-5,6,7,8-tetrahydrofolate + formate + H(+) [RHEA:19833]

Pathway: IMP biosynthesis via de novo pathway (purine metabolism) in Cryobacterium gelidum.
